Organism: Suicoccus acidiformans. Proteins placed by automatic annotation (unreviewed entries).

Member: purine-nucleoside phosphorylase (EC 2.4.2.1). Genes: CL176_07500 (A0A347WL98)
  a purine 2'-deoxy-D-ribonucleoside + phosphate = a purine nucleobase + 2-deoxy-alpha-D-ribose 1-phosphate [RHEA:36431]

Pathway: purine nucleoside salvage (purine metabolism) in Suicoccus acidiformans.
